KBase model GCF_000010325.1: Glyoxylate and dicarboxylate metabolism
Organism: Nitratiruptor sp. SB155-2
4 reactions and 5 genes.
The model file names no subsystems; reactions are grouped by the subsystem or pathway that their identifiers have in BiGG, VMH, KEGG or MetaCyc, so a group may be only a fragment of its pathway.

- Tartrate -> H2O + Oxaloacetate in the cytosol. (R,R)-tartrate hydro-lyase (oxaloacetate-forming) (EC 4.2.1.32), encoded by NIS_RS04560.
- H2O + NAD + Glyoxalate <-> NADH + 2 H+ + Oxalate in the cytosol. aldehyde dehydrogenase (glyoxylate, NAD), encoded by NIS_RS08210.
- H2O + 10-Formyltetrahydrofolate -> Formate + H+ + Tetrahydrofolate in the cytosol. 10-Formyltetrahydrofolate amidohydrolase (EC 3.5.1.10), encoded by NIS_RS03995.
- H2O + 2-Phosphoglycolate -> Phosphate + Glycolate in the cytosol. 2-Phosphoglycolate phosphohydrolase (EC 3.1.3.18), encoded by NIS_RS08550 and NIS_RS01095.